3-deoxy-D-manno-octulosonate biosynthesis in Marinobacter daqiaonensis

Class: Carbohydrate biosynthesis. Proteins placed by automatic annotation (unreviewed entries).

Sub-pathway: 3-deoxy-D-manno-octulosonate from D-ribulose 5-phosphate
Step 2 of 3: 3-deoxy-8-phosphooctulonate synthase (EC 2.5.1.55). Genes: kdsA (SAMN05216203_0025, A0A1I6GFF0)
  D-arabinose 5-phosphate + phosphoenolpyruvate + H2O = 3-deoxy-alpha-D-manno-2-octulosonate-8-phosphate + phosphate [RHEA:14053]
